MapMan bin: Protein modification > targeting peptide maturation > endomembrane system > SPC endoplasmic signal peptidase complex > component SPCs1
Species: Medicago truncatula
Database: MapMan bin assignment (PLAZA 5.0)
Identifier: 18.11.1.1.2
Parent bin: Protein modification > targeting peptide maturation > endomembrane system > SPC endoplasmic signal peptidase complex

Genes assigned to this bin (2):
- Medtr3g085510
- Medtr8g080380
